Valine, leucine, and isoleucine metabolism in Staphylococcus xylosus ERR2221122
Subsystem of AGORA2 Staphylococcus xylosus ERR2221122, a genome-scale metabolic model of Staphylococcus xylosus ERR2221122, version 2.01. It holds 33 reactions and 26 genes.

1. (R)-2,3-Dihydroxy-3-methylpentanoate:NADP+ oxidoreductase, EC 1.1.1.86
   (R)-2,3-Dihydroxy-3-methylpentanoate + NADP+ <=> (R)-3-Hydroxy-3-methyl-2-oxopentanoate + H+ + NADPH  (cytosol)
   Genes: ERR2221122.contigs.RAST.CDS.28

2. (S)-2-Aceto-2-hydroxybutanoate isomerase, EC 1.1.1.86, 5.4.99.3
   (S)-2-Aceto-2-hydroxybutanoate <=> (R)-3-Hydroxy-3-methyl-2-oxopentanoate  (cytosol)
   Genes: ERR2221122.contigs.RAST.CDS.28

3. (S)-2-methylbutanoyl-CoA:enzyme N6-(dihydrolipoyl)lysine S-(2-methylbutanoyl)transferase, EC 2.3.1.168
   2-methylbutanoyl-CoA(4-) + dihydrolipoamide <=> S-(2-Methylbutanoyl)-dihydrolipoamide + CoA  (cytosol)
   Genes: ERR2221122.contigs.RAST.CDS.206

4. 3-methylbutanoyl-CoA:enzyme N6-(dihydrolipoyl)lysine, EC 2.3.1.168
   dihydrolipoamide + Isovaleryl-CoA <=> S-(2-Methylbutanoyl)-dihydrolipoamide + CoA  (cytosol)
   Genes: ERR2221122.contigs.RAST.CDS.206

5. LPAMMBT2, EC 1.2.4.4
   2-Methyl-1-hydroxybutyl-TPP + lipoamide <=> S-(2-Methylbutanoyl)-dihydrolipoamide + Thiamine diphosphate  (cytosol)
   Genes: ERR2221122.contigs.RAST.CDS.207 and ERR2221122.contigs.RAST.CDS.208

6. Branched-chain alpha-keto acid dehydrogenase, E1 component, beta subunit (EC 1.2.4.4)
   3-methyl-2-oxobutanoate + H+ + Thiamine diphosphate => 2-Methyl-1-hydroxypropyl-TPP + CO2  (cytosol)
   Genes: ERR2221122.contigs.RAST.CDS.207 and ERR2221122.contigs.RAST.CDS.208

7. LPAMMPT, EC 1.2.4.4
   2-Methyl-1-hydroxypropyl-TPP + lipoamide <=> S-(2-Methylpropanoyl)-dihydrolipoamide + Thiamine diphosphate  (cytosol)
   Genes: ERR2221122.contigs.RAST.CDS.208 and ERR2221122.contigs.RAST.CDS.207

8. 2-methylpropanoyl-coa[c]:enzyme N6-(dihydrolipoyl)lysine, EC 2.3.1.168
   dihydrolipoamide + isobutyryl-CoA(4-) <=> S-(2-Methylpropanoyl)-dihydrolipoamide + CoA  (cytosol)
   Genes: ERR2221122.contigs.RAST.CDS.206

9. 3 methyl 2 oxopentanoate decarboxylase, EC 1.2.4.4
   3-methyl-2-oxopentanoate + H+ + Thiamine diphosphate => 2-Methyl-1-hydroxybutyl-TPP + CO2  (cytosol)
   Genes: ERR2221122.contigs.RAST.CDS.208 and ERR2221122.contigs.RAST.CDS.207

10. 4-methyl-2-oxopentanoate decarboxylase, EC 1.2.4.4
   4-methyl-2-oxopentanoate + H+ + Thiamine diphosphate => 3-Methyl-1-hydroxybutyl-TPP + CO2  (cytosol)
   Genes: ERR2221122.contigs.RAST.CDS.207 and ERR2221122.contigs.RAST.CDS.208

11. LPAMMBT, EC 1.2.4.4
   3-Methyl-1-hydroxybutyl-TPP + lipoamide <=> S-(3-Methylbutanoyl)-dihydrolipoamide + Thiamine diphosphate  (cytosol)
   Genes: ERR2221122.contigs.RAST.CDS.208 and ERR2221122.contigs.RAST.CDS.207

12. (S)-2-Aceto-2-hydroxybutanoate pyruvate-lyase (carboxylating), EC 2.2.1.6
   2-Oxobutanoate + Hydroxy ethyl Thiamin diphosphate <=> (S)-2-Aceto-2-hydroxybutanoate + Thiamine diphosphate  (cytosol)
   Genes: ERR2221122.contigs.RAST.CDS.26 and ERR2221122.contigs.RAST.CDS.27

13. pyruvatethiamin diphosphate acetaldehydetransferase, EC 2.2.1.6
   H+ + Pyruvate + Thiamine diphosphate => CO2 + Hydroxy ethyl Thiamin diphosphate  (cytosol)
   Genes: ERR2221122.contigs.RAST.CDS.1711 or (ERR2221122.contigs.RAST.CDS.27 and ERR2221122.contigs.RAST.CDS.26) or (ERR2221122.contigs.RAST.CDS.2632 and ERR2221122.contigs.RAST.CDS.2633)

14. 2-Acetolactate pyruvate-lyase (carboxylating), EC 2.2.1.6
   (S)-2-Acetolactate + Thiamine diphosphate <=> Hydroxy ethyl Thiamin diphosphate + Pyruvate  (cytosol)
   Genes: ERR2221122.contigs.RAST.CDS.26 and ERR2221122.contigs.RAST.CDS.27

15. Lipoamide synthase, EC 1.2.4.1
   S-Acetyldihydrolipoamide + Thiamine diphosphate => Hydroxy ethyl Thiamin diphosphate + lipoamide  (cytosol)
   Genes: ERR2221122.contigs.RAST.CDS.2632 and ERR2221122.contigs.RAST.CDS.2633

16. (S)-2-methylbutanoyl-CoA:oxygen 2,3-oxidoreductase, EC 1.3.8.1
   2 2-methylbutanoyl-CoA(4-) + O2 => 2 2-methylcrotonoyl-CoA(4-) + 2 H2O  (cytosol)
   Genes: ERR2221122.contigs.RAST.CDS.1503

17. acyl-CoA dehydrogenase (Isobutiryl-CoA), EC 1.3.8.1
   2 isobutyryl-CoA(4-) + O2 => 2 2-Methylprop-2-enoyl-CoA + 2 H2O  (cytosol)
   Genes: ERR2221122.contigs.RAST.CDS.1503

18. dihydroxy-acid dehydratase (2,3-dihydroxy-3-methylbutanoate), EC 4.2.1.9
   (R)-2,3-Dihydroxy-3-methylbutanoate => 3-methyl-2-oxobutanoate + H2O  (cytosol)
   Genes: ERR2221122.contigs.RAST.CDS.294 or ERR2221122.contigs.RAST.CDS.25

19. 3-methyl-2-oxobutanoate synthase, EC 2.3.3.13, 4.1.3.12
   3-Carboxy-3-hydroxy-4-methylpentanoate + CoA + H+ <=> 3-methyl-2-oxobutanoate + Acetyl-CoA + H2O  (cytosol)
   Genes: ERR2221122.contigs.RAST.CDS.29

20. Valine Transaminase, EC 2.6.1.42, 2.6.1.6
   2-Oxoglutarate + L-valine <=> 3-methyl-2-oxobutanoate + L-glutamate  (cytosol)
   Genes: ERR2221122.contigs.RAST.CDS.1064

21. Isoleucine Transaminase, EC 2.6.1.42
   2-Oxoglutarate + L-isoleucine <=> 3-methyl-2-oxopentanoate + L-glutamate  (cytosol)
   Genes: ERR2221122.contigs.RAST.CDS.1064

22. Leucine Transaminase, EC 2.6.1.42, 2.6.1.6, 2.6.1.67
   2-Oxoglutarate + L-leucine <=> 4-methyl-2-oxopentanoate + L-glutamate  (cytosol)
   Genes: ERR2221122.contigs.RAST.CDS.1064

23. Dihydroxy-acid dehydratase (2,3-dihydroxy-3-methylpentanoate), EC 4.2.1.9
   (R)-2,3-Dihydroxy-3-methylpentanoate => 3-methyl-2-oxopentanoate + H2O  (cytosol)
   Genes: ERR2221122.contigs.RAST.CDS.294 or ERR2221122.contigs.RAST.CDS.25

24. 3 hydroxyisobutyrate dehydrogenase, EC 1.1.1.31
   3-hydroxy-2-methylpropanoate + NAD+ => 2-methyl-3-oxopropanoate + H+ + NADH  (cytosol)
   Genes: ERR2221122.contigs.RAST.CDS.612 or ERR2221122.contigs.RAST.CDS.1572 or ERR2221122.contigs.RAST.CDS.1290 or ERR2221122.contigs.RAST.CDS.1615

25. 3-isopropylmalate dehydrogenase (EC 1.1.1.85)
   3-Carboxy-2-hydroxy-4-methylpentanoate + NAD+ <=> 3-Carboxy-4-methyl-2-oxopentanoate + H+ + NADH  (cytosol)
   Genes: ERR2221122.contigs.RAST.CDS.30

26. 2-Oxo-4-methyl-3-carboxypentanoate decarboxylation, EC 1.1.1.85
   3-Carboxy-4-methyl-2-oxopentanoate + H+ => 4-methyl-2-oxopentanoate + CO2  (cytosol)

27. 3-isopropylmalate dehydratase, EC 4.2.1.33
   3-Carboxy-2-hydroxy-4-methylpentanoate <=> 2-Isopropylmaleate + H2O  (cytosol)
   Genes: ERR2221122.contigs.RAST.CDS.32 or ERR2221122.contigs.RAST.CDS.31 or (ERR2221122.contigs.RAST.CDS.31 and ERR2221122.contigs.RAST.CDS.32)

28. 2-isopropylmalate hydratase, EC 4.2.1.33
   2-Isopropylmaleate + H2O <=> 3-Carboxy-3-hydroxy-4-methylpentanoate  (cytosol)
   Genes: ERR2221122.contigs.RAST.CDS.32 or ERR2221122.contigs.RAST.CDS.31 or (ERR2221122.contigs.RAST.CDS.31 and ERR2221122.contigs.RAST.CDS.32)

29. ketol-acid reductoisomerase (2,3-dihydroxy-3-methylbutanoate), EC 1.1.1.86
   (R)-2,3-Dihydroxy-3-methylbutanoate + NADP+ <=> (S)-2-Acetolactate + H+ + NADPH  (cytosol)
   Genes: ERR2221122.contigs.RAST.CDS.28

30. (S)-2-Acetolactate isomerase, EC 5.4.99.3, 1.1.1.86
   (S)-2-Acetolactate <=> 2-Oxo-3-hydroxyisovalerate  (cytosol)
   Genes: ERR2221122.contigs.RAST.CDS.28

31. ketol-acid reductoisomerase (2,3-dihydroxy-3-methylbutanoate), EC 1.1.1.86
   (R)-2,3-Dihydroxy-3-methylbutanoate + NADP+ <=> 2-Oxo-3-hydroxyisovalerate + H+ + NADPH  (cytosol)
   Genes: ERR2221122.contigs.RAST.CDS.28

32. 2-Methylacetyl-CoA thiolase, EC 2.3.1.16
   2-methylacetoacetyl-CoA(4-) + CoA => Acetyl-CoA + Propanoyl-CoA  (cytosol)
   Genes: ERR2221122.contigs.RAST.CDS.1289 or ERR2221122.contigs.RAST.CDS.845 or ERR2221122.contigs.RAST.CDS.1093

33. 3-oxoacid CoA-transferase (Succinyl-CoA: acetoacetate), EC 2.8.3.5
   Acetoacetate + Succinyl-CoA => Acetoacetyl-CoA + Succinate  (cytosol)
   Genes: ERR2221122.contigs.RAST.CDS.1011 or ERR2221122.contigs.RAST.CDS.1010

Genes: ERR2221122.contigs.RAST.CDS.28, ERR2221122.contigs.RAST.CDS.206, ERR2221122.contigs.RAST.CDS.207, ERR2221122.contigs.RAST.CDS.208, ERR2221122.contigs.RAST.CDS.29, ERR2221122.contigs.RAST.CDS.26, ERR2221122.contigs.RAST.CDS.27, ERR2221122.contigs.RAST.CDS.1711, ERR2221122.contigs.RAST.CDS.2632, ERR2221122.contigs.RAST.CDS.2633, ERR2221122.contigs.RAST.CDS.1503, ERR2221122.contigs.RAST.CDS.294, ERR2221122.contigs.RAST.CDS.25, ERR2221122.contigs.RAST.CDS.612, ERR2221122.contigs.RAST.CDS.1572, ERR2221122.contigs.RAST.CDS.1290, ERR2221122.contigs.RAST.CDS.1615, ERR2221122.contigs.RAST.CDS.1064, ERR2221122.contigs.RAST.CDS.30, ERR2221122.contigs.RAST.CDS.32, ERR2221122.contigs.RAST.CDS.31, ERR2221122.contigs.RAST.CDS.1289, ERR2221122.contigs.RAST.CDS.845, ERR2221122.contigs.RAST.CDS.1093, ERR2221122.contigs.RAST.CDS.1011, ERR2221122.contigs.RAST.CDS.1010